A KEGG organism pathway
Organism: Shewanella pealeana (Prokaryotes > Bacteria > other Gammaproteobacteria > Shewanella)
Derived from the reference map by orthology, which does not show that the pathway is active here.

Reaction sequence 1:
Step 1: 5-Phospho-alpha-D-ribose 1-diphosphate <=> 1-(5-Phospho-D-ribosyl)-ATP. 1-(5-Phospho-D-ribosyl)-ATP + Diphosphate <=> ATP + 5-Phospho-alpha-D-ribose 1-diphosphate (R01071, EC 2.4.2.17). Catalysed by ATP phosphoribosyltransferase: Spea_2456.
Step 2: 1-(5-Phospho-D-ribosyl)-ATP => Phosphoribosyl-AMP. 1-(5-Phospho-D-ribosyl)-ATP + H2O <=> Phosphoribosyl-AMP + Diphosphate (R04035, EC 3.6.1.31). Catalysed by phosphoribosyl-AMP cyclohydrolase / phosphoribosyl-ATP pyrophosphohydrolase: Spea_2463.
Step 3: Phosphoribosyl-AMP => 5-(5-Phospho-D-ribosylaminoformimino)-1-(5-phosphoribosyl)-imidazole-4-carboxamide. Phosphoribosyl-AMP + H2O <=> 5-(5-Phospho-D-ribosylaminoformimino)-1-(5-phosphoribosyl)-imidazole-4-carboxamide (R04037, EC 3.5.4.19). Catalysed by phosphoribosyl-AMP cyclohydrolase / phosphoribosyl-ATP pyrophosphohydrolase: Spea_2463.
Step 4: 5-(5-Phospho-D-ribosylaminoformimino)-1-(5-phosphoribosyl)-imidazole-4-carboxamide <=> N-(5'-Phospho-D-1'-ribulosylformimino)-5-amino-1-(5''-phospho-D-ribosyl)-4-imidazolecarboxamide (R04640, EC 5.3.1.16). Catalysed by phosphoribosylformimino-5-aminoimidazole carboxamide ribotide isomerase: Spea_2461.
Step 5: N-(5'-Phospho-D-1'-ribulosylformimino)-5-amino-1-(5''-phospho-D-ribosyl)-4-imidazolecarboxamide => D-erythro-1-(Imidazol-4-yl)glycerol 3-phosphate. N-(5'-Phospho-D-1'-ribulosylformimino)-5-amino-1-(5''-phospho-D-ribosyl)-4-imidazolecarboxamide + L-Glutamine <=> D-erythro-1-(Imidazol-4-yl)glycerol 3-phosphate + 1-(5'-Phosphoribosyl)-5-amino-4-imidazolecarboxamide + L-Glutamate (R04558, EC 4.3.2.10). Catalysed by imidazole glycerol-phosphate synthase subunit HisF: Spea_2462; imidazole glycerol-phosphate synthase subunit HisH: Spea_2460.
Step 6: D-erythro-1-(Imidazol-4-yl)glycerol 3-phosphate => 3-(Imidazol-4-yl)-2-oxopropyl phosphate. D-erythro-1-(Imidazol-4-yl)glycerol 3-phosphate <=> 3-(Imidazol-4-yl)-2-oxopropyl phosphate + H2O (R03457, EC 4.2.1.19). Catalysed by imidazoleglycerol-phosphate dehydratase / histidinol-phosphatase: Spea_2459.
Step 7: 3-(Imidazol-4-yl)-2-oxopropyl phosphate <=> L-Histidinol phosphate. L-Histidinol phosphate + 2-Oxoglutarate <=> 3-(Imidazol-4-yl)-2-oxopropyl phosphate + L-Glutamate (R03243, EC 2.6.1.9). Catalysed by histidinol-phosphate aminotransferase: Spea_3654, Spea_2458.
Step 8: L-Histidinol phosphate => L-Histidinol. L-Histidinol phosphate + H2O <=> L-Histidinol + Orthophosphate (R03013, EC 3.1.3.15). Catalysed by imidazoleglycerol-phosphate dehydratase / histidinol-phosphatase: Spea_2459.
Step 9: L-Histidinol => L-Histidinal. L-Histidinol + NAD+ <=> L-Histidinal + NADH + H+ (R03012, EC 1.1.1.23). Catalysed by histidinol dehydrogenase: Spea_2457.
Step 10: L-Histidinal => L-Histidine. L-Histidinal + H2O + NAD+ <=> L-Histidine + NADH + H+ (R01163, EC 1.1.1.23). Catalysed by histidinol dehydrogenase: Spea_2457.

Reaction sequence 2 (genes listed for only part of it):
Step 1: L-Histidine => Urocanate. L-Histidine <=> Urocanate + Ammonia (R01168, EC 4.3.1.3). Catalysed by histidine ammonia-lyase: Spea_3369, Spea_4168, Spea_3894, Spea_3575, Spea_0338.
Step 2: Urocanate => 4-Imidazolone-5-propanoate. 4-Imidazolone-5-propanoate <=> Urocanate + H2O (R02914, EC 4.2.1.49). Catalysed by urocanate hydratase: Spea_4169.
Step 3: 4-Imidazolone-5-propanoate => N-Formimino-L-glutamate. 4-Imidazolone-5-propanoate + H2O <=> N-Formimino-L-glutamate (R02288, EC 3.5.2.7). Catalysed by imidazolonepropionase: Spea_4171.
Step 4: N-Formimino-L-glutamate => N-Formyl-L-glutamate. Reaction R02286. No gene is listed for this step.
Step 5: N-Formyl-L-glutamate => L-Glutamate. Reaction R00525. No gene is listed for this step.
Alternative to steps 4-5: N-Formimino-L-glutamate => L-Glutamate. N-Formimino-L-glutamate + H2O <=> L-Glutamate + Formamide (R02285, EC 3.5.3.8). Catalysed by formiminoglutamase: Spea_3791.

Further reactions:
Urocanate => Dihydrourocanate. Dihydrourocanate + Acceptor <=> Urocanate + Reduced acceptor (R10330, EC 1.3.99.33). Catalysed by urocanate reductase: Spea_3574.

Name of this pathway: Histidine metabolism - Shewanella pealeana
KEGG pathway spl00340
Class: Metabolism > Amino acid metabolism

Modules complete in this genome:
Histidine biosynthesis, PRPP => histidine (M00026)
Histidine degradation, histidine => N-formiminoglutamate => glutamate (M00045)
